Solute transport > channels > VIC superfamily > cation channel (DMI1)
Musa acuminata, MapMan bin assignment (PLAZA 5.0)

Identifier: 24.3.2.5
Parent bin: Solute transport > channels > VIC superfamily

Genes assigned to this bin (3):
- Ma06_g03130
- Ma07_g25210
- Ma07_g24610
